# Vancomycin resistance - Nosocomiicoccus ampullae
KEGG pathway namp01502
Organism: Nosocomiicoccus ampullae (Prokaryotes > Bacteria > Bacilli > Nosocomiicoccus)
The steps and any description are KEGG's general ones. This genome's genes are matched to them by orthology.
Class: Human Diseases > Drug resistance: antimicrobial

Vancomycin (VCM) is a glycopeptide antibiotic agent that inhibits the synthesis of peptidolgycan in the production of bacterial cell walls. It is active in most Gram-positive bacteria and acts by binding to the D-Ala-D-Ala C-terminus of pentapeptide, thus blocking the addition of subunits to the peptidoglycan backbone. The resistance to VCM was first described among enterococci in the late 1980s in Europe. Subsequently, vancomycin-resistant enteococci (VRE) have been observed in many countries. The genes encoding resistance are carried on plasmids that can tranfer themselves from cell to cell and on tranponsons that can jump from plamids to the chromosome. Up to now, at least six resistance operon types are characterized, namely VanA, VanB, VanC, VanD, VanE and VanG. The VanA and VanB operons are detected on plasmids or in the chromosome, whereas the rest are found in the chromosome. In addition, Streptomyces, which is non-pathogenic, non-glycopeptide-producing actinomycete, also shows high-level resistance to VCM. In Streptomyces, novel genes (vanK and vanJ) are characterized with no counterparts found in the resistance clusters of pathogenic bacteria. The expression of vancomycin resistance pathway is induced by the VanS-VanR two component system, and D-Ala-D-Lac or D-Ala-D-Ser dipsipeptides are formed in place of D-Ala-D-Ala dipeptide. Thus, VCM cannot bind to pentadepsipeptide[D-Lac] or pentadepsipeptide[D-Ser]. The D-Ala-D-Lac variation shows high levels of resistance to VCM, especially in VanA type, wheras the D-Ala-D-Ser variation shows low levels of resistance. The modified pepidoglycan can interact with cross-linking enzymes (PBPs), thus cell wall is successfully formed.

Genes
* KPF49_06245: D-alanine--D-alanine ligase [K01921; EC 6.3.2.4]
* alr (KPF49_06500): alanine racemase [K01775; EC 5.1.1.1]
* KPF49_06530: UDP-N-acetylmuramoyl-tripeptide--D-alanyl-D-alanine ligase [K01929; EC 6.3.2.10]
* mraY (KPF49_02450): phospho-N-acetylmuramoyl-pentapeptide-transferase [K01000; EC 2.7.8.13]
* KPF49_04405: undecaprenyldiphospho-muramoylpentapeptide beta-N-acetylglucosaminyltransferase [K02563; EC 2.4.1.227]
* KPF49_07845: M15 family metallopeptidase [K07260; EC 3.4.17.14]
